MapMan bin: Protein modification > phosphorylation > STE protein kinase superfamily > protein kinase (MAPKK)
Species: Arabidopsis thaliana
Database: MapMan bin assignment (MapMan store resource 532)
Identifier: 18.4.2.1
Parent bin: Protein modification > phosphorylation > STE protein kinase superfamily

Genes assigned to this bin (10):
MKK10, MKK6, MEK1, MKK3, MKK8, MKK9, MKK5, MKK2, MKK7, MKK4
